Carbohydrate metabolism > starch metabolism > degradation > hydrolysis and phosphorolysis > starch-debranching activities
Solanum lycopersicum, MapMan bin assignment (PLAZA 5.0)

Identifier: 3.2.3.3.2
Parent bin: Carbohydrate metabolism > starch metabolism > degradation > hydrolysis and phosphorolysis
Child terms with annotated genes: Carbohydrate metabolism > starch metabolism > degradation > hydrolysis and phosphorolysis > starch-debranching activities > isoamylase (ISA3) (1); Carbohydrate metabolism > starch metabolism > degradation > hydrolysis and phosphorolysis > starch-debranching activities > pullulanase (PU1) (2)

Carbohydrate metabolism > starch metabolism > degradation > hydrolysis and phosphorolysis > starch-debranching activities > isoamylase (ISA3) (1):
Solyc06g009220.4

Carbohydrate metabolism > starch metabolism > degradation > hydrolysis and phosphorolysis > starch-debranching activities > pullulanase (PU1) (2):
Solyc11g008050.1, Solyc11g008040.3
